MapMan bin: External stimuli response > pathogen > defense mechanisms > WRKY33-dependent plant immunity > transcription factor (WRKY33)
Species: Musa acuminata
Database: MapMan bin assignment (PLAZA 5.0)
Identifier: 26.9.3.3.1
Parent bin: External stimuli response > pathogen > defense mechanisms > WRKY33-dependent plant immunity

Genes assigned to this bin (5):
Ma06_g34370, Ma11_g18140, Ma06_g01150, Ma03_g09720, Ma08_g01650
